Salmonella enterica subsp. enterica serovar Enteritidis str. EC20120051

Carbohydrate-active enzymes of this genome, by CAZy family (locus or protein name [GenBank protein]).
Taxonomy ID: 1412601
Lineage: cellular organisms; Bacteria; Pseudomonadati; Pseudomonadota; Gammaproteobacteria; Enterobacterales; Enterobacteriaceae; Salmonella; Salmonella enterica; Salmonella enterica subsp. enterica; Salmonella enterica subsp. enterica serovar Enteritidis
Glycoside Hydrolases (GH) in 47 proteins; GlycosylTransferases (GT) in 43 proteins; Carbohydrate Esterases (CE) in 3 proteins; Carbohydrate-Binding Modules (CBM) in 12 proteins

GH1
  AV79_17070 [AHS41859.1]
  AV79_21315 [AHS42504.1]
GH3
  AV79_10935 [AHS40973.1]
  AV79_27500 [AMN27115.1]
GH4
  AV79_10265 [AHS40867.1]
  AV79_24255 [AHS42936.1]
GH8
  AV79_20350 [AHS42353.1]
GH13
  AV79_08920 [AHS40657.1]
  AV79_20650 (MalS) [AHS42402.1]
  AV79_25005 [AHS43055.1]
  AV79_26680 [AMN26978.1]
GH18+CBM5
  AV79_00100 [AHS39368.1]
GH19
  AV79_06915 (fragment) [AHS40365.1]
GH19+CBM73
  AV79_01390 [AHS39563.1]
GH23
  AV79_07385 (EmtA) [AHS40431.1]
  AV79_16055 [AHS41692.1]
  AV79_15005 [AHS41529.1]
  AV79_25820 [AHS43168.1]
  AV79_17455 (fragment) [AHS43300.1]
  AV79_28045 (MltC) [AMN27217.1]
GH23+CBM50+CBM50
  AV79_01530 (MltD) [AHS39580.1]
GH24
  AV79_06825 [AHS40352.1]
  AV79_20275 (fragment) [AHS42342.1]
GH31
  AV79_00235 [AHS39391.1]
  AV79_22690 [AHS42707.1]
  AV79_21130 [AHS42484.1]
GH33
  AV79_10685 [AHS40935.1]
GH37
  AV79_07400 (TreA) [AHS40434.1]
  AV79_20265 (TreF) [AHS42340.1]
GH43
  AV79_00895 [AHS39488.1]
GH73
  AV79_11095 (FlgJ) [AHS40995.1]
  AV79_20640 [AHS42401.1]
GH77
  AV79_19770 (MalQ) [AHS42264.1]
GH102
  AV79_16705 (MltA) [AHS41800.1]
GH103
  AV79_27925 [AMN27197.1]
GH105
  AV79_06550 [AHS40304.1]
GH108
  AV79_08355 [AHS40569.1]
  AV79_00090 [AHS39366.1]
GH127
  AV79_20730 [AHS42416.1]
GH186
  AV79_11275 (MdoG) [AHS41026.1]
  AV79_08540 (MdoD) [AHS40600.2]
GHnc
  AV79_21435 [AHS42522.1]
GT1
  AV79_15450 [AHS41600.1]
GT2
  AV79_12095 [AHS41143.1]
  AV79_13280 [AHS41304.1]
  AV79_11270 [AHS41025.1]
  AV79_03085 [AHS39822.1]
  AV79_12285 [AHS41169.1]
  AV79_12265 [AHS41165.1]
  AV79_12105 [AHS41145.1]
  AV79_13870 (short fragment) [AHS41388.1]
  AV79_20910 [AHS42444.1]
  AV79_20360 (BcsA) [AHS42355.1]
GT4
  AV79_12100 [AHS41144.1]
  AV79_20945 [AHS42451.1]
  AV79_20970 [AHS42456.1]
  AV79_20985 [AHS42459.1]
  AV79_27425 [AMN27100.1]
  AV79_27435 [AMN27102.1]
GT5
  AV79_19880 (GlgA) [AHS42283.1]
GT8
  AV79_20965 [AHS42455.1]
  AV79_20960 [AHS42454.1]
GT9
  AV79_20935 [AHS42449.1]
  AV79_20930 [AHS42448.1]
  AV79_20990 [AHS42460.1]
GT19
  AV79_01370 (LpxB) [AHS39559.1]
GT20
  AV79_06450 [AHS40289.1]
GT26
  AV79_22170 [AHS42636.1]
GT28
  AV79_00775 (MurG) [AHS39468.1]
GT30
  AV79_20995 [AHS42461.1]
GT35
  AV79_19875 [AHS42282.1]
  AV79_19775 [AHS42265.1]
GT51
  AV79_14765 [AHS41496.1]
  AV79_18690 (MtgA) [AHS42104.1]
  AV79_28265 (MrcA) [AMN27257.1]
  AV79_26090 (MrcB) [AMN26874.1]
GT56
  AV79_22160 [AHS42634.1]
GT73
  AV79_20950 [AHS42452.1]
GT83
  AV79_13295 (ArnT) [AHS41307.1]
GT119
  AV79_00770 [AHS39467.1]
  AV79_03515 [AHS39887.2]
GT120
  AV79_22165 [AHS42635.1]
GT121
  AV79_20940 [AHS42450.1]
GTnc
  AV79_12275 [AHS41167.1]
  AV79_23495 [AHS42832.1]
CE8
  AV79_04320 [AHS39994.1]
CE9
  AV79_03775 (NagA) [AHS39919.1]
CE11
  AV79_00805 (LpxC) [AHS39474.1]
CBM34+GH13
  AV79_02230 [AHS39687.1]
CBM48+GH13
  AV79_19895 [AHS42286.1]
  AV79_08925 [AHS40658.1]
  AV79_19890 [AHS42285.1]
  AV79_27060 [AMN27038.1]
CBM50
  AV79_16305 (NlpD) [AHS41735.1]
  AV79_16995 [AHS41845.1]
  AV79_06660 [AHS40324.1]
  AV79_15570 [AHS41619.1]